Organism: Anas platyrhynchos. Proteins placed by automatic annotation (unreviewed entries).

Other members. Genes: Anapl_00401 (R0JU59), Anapl_03595 (R0LNX2)

Pathway: protein neddylation (protein modification) in Anas platyrhynchos.
